Ribosome biogenesis in eukaryotes - Acinetobacter venetianus
KEGG pathway avz03008
Organism: Acinetobacter venetianus (Prokaryotes > Bacteria > other Gammaproteobacteria > Acinetobacter)
Genes are placed on KEGG's reference pathway by orthology. The organism may not use every step.
Only part of this genome's gene assignments is listed here.
Class: Genetic Information Processing > Translation

[Genes]
rnc (HWI77_05435): ribonuclease III [K03685; EC 3.1.26.3]
orn (HWI77_14315): oligoribonuclease [K13288; EC 3.1.-.-]
